Glutamine biosynthesis in Desulfopila IMCC35008

Genome GCF_010646885.2 (Thermodesulfobacteriota); 6 of 6 orthologous groups present.

- GdhA, Glutamate dehydrogenase (COG0334; EC 1.4.1.2;EC 1.4.1.4): GA520_RS03740 (WP_163338024.1, 449 aa), GA520_RS15425 (WP_163340452.1, 370 aa), GA520_RS18210 (WP_163337842.1, 346 aa)
  L-glutamate + NAD(+) + H2O = 2-oxoglutarate + NH4(+) + NADH + H(+); L-glutamate + NADP(+) + H2O = 2-oxoglutarate + NH4(+) + NADPH + H(+)
- GlnA, Glutamine synthetase (COG0174; EC 6.3.1.2): GA520_RS00845 (WP_163337137.1, 442 aa), GA520_RS18135 (WP_205749260.1, 459 aa)
  L-glutamate + NH4(+) + ATP = L-glutamine + ADP + phosphate + H(+)
- GltB1, Glutamate synthase domain 1 (COG0067; EC 1.4.1.13): GA520_RS13675 (WP_163338354.1, 383 aa), GA520_RS17275 (WP_163337668.1, 1486 aa)
  2 L-glutamate + NADP(+) = L-glutamine + 2-oxoglutarate + NADPH + H(+)
- GltB2, Glutamate synthase domain 2 (COG0069; EC 1.4.1.13): GA520_RS06780 (WP_240910185.1, 546 aa), GA520_RS13680 (WP_163338353.1, 546 aa), GA520_RS17275 (WP_163337668.1, 1486 aa)
  2 L-glutamate + NADP(+) = L-glutamine + 2-oxoglutarate + NADPH + H(+)
- GltB3, Glutamate synthase domain 3 (COG0070; EC 1.4.1.13): GA520_RS13685 (WP_205749281.1, 779 aa), GA520_RS17275 (WP_163337668.1, 1486 aa)
  2 L-glutamate + NADP(+) = L-glutamine + 2-oxoglutarate + NADPH + H(+)
- GltD, NADPH-dependent glutamate synthase small chain (COG0493; EC 1.4.1.13): GA520_RS13190 (WP_163338444.1, 469 aa), GA520_RS13685 (WP_205749281.1, 779 aa), GA520_RS16190 (WP_163338603.1, 674 aa), GA520_RS17270 (WP_163337667.1, 474 aa), GA520_RS17650 (WP_163337741.1, 592 aa), GA520_RS18275 (WP_163337855.1, 710 aa), GA520_RS18920 (WP_163338802.1, 580 aa), GA520_RS23730 (WP_163335898.1, 591 aa)
  2 L-glutamate + NADP(+) = L-glutamine + 2-oxoglutarate + NADPH + H(+)
